A KEGG organism pathway
Organism: Bacillus subtilis subsp. subtilis 168 (Prokaryotes > Bacteria > Bacilli > Bacillus)

## Reaction sequence 1 (genes listed for only part of it)
1) Prephenate => 3-[(4R)-4-Hydroxycyclohexa-1,5-dien-1-yl]-2-oxopropanoate. Prephenate <=> 3-[(4R)-4-Hydroxycyclohexa-1,5-dien-1-yl]-2-oxopropanoate + CO2 (R10934, EC 4.1.1.100). Catalysed by prephenate decarboxylase: bacA (BSU37740).
2) 3-[(4R)-4-Hydroxycyclohexa-1,5-dien-1-yl]-2-oxopropanoate <=> 3-[(1E,4R)-4-Hydroxycyclohex-2-en-1-ylidene]-2-oxopropanoate (R11065, EC 5.3.3.19). Catalysed by 3-[(4R)-4-hydroxycyclohexa-1,5-dien-1-yl]-2-oxopropanoate isomerase: bacB (BSU37730).
3) 3-[(1E,4R)-4-Hydroxycyclohex-2-en-1-ylidene]-2-oxopropanoate => (3E)-3-[(1R,5R,6S)-5-Hydroxy-7-oxabicyclo[4.1.0]heptan-2-ylidene]-2-oxopropanoate. Reaction R11066. No gene is listed for this step.
4) (3E)-3-[(1R,5R,6S)-5-Hydroxy-7-oxabicyclo[4.1.0]heptan-2-ylidene]-2-oxopropanoate => 3-[(1R,2S,5R,6S)-5-Hydroxy-7-oxabicyclo[4.1.0]heptan-2-yl]-2-oxopropanoate. (3E)-3-[(1R,5R,6S)-5-Hydroxy-7-oxabicyclo[4.1.0]heptan-2-ylidene]-2-oxopropanoate + NADH + H+ <=> 3-[(1R,2S,5R,6S)-5-Hydroxy-7-oxabicyclo[4.1.0]heptan-2-yl]-2-oxopropanoate + NAD+ (R11067). Catalysed by bacilysin biosynthesis oxidoreductase BacG: ywfH (BSU37680).
5) 3-[(1R,2S,5R,6S)-5-Hydroxy-7-oxabicyclo[4.1.0]heptan-2-yl]-2-oxopropanoate => L-Dihydroanticapsin. 3-[(1R,2S,5R,6S)-5-Hydroxy-7-oxabicyclo[4.1.0]heptan-2-yl]-2-oxopropanoate + L-Phenylalanine <=> L-Dihydroanticapsin + Phenylpyruvate (R11068). Catalysed by bacilysin biosynthesis transaminase BacF: ywfG (BSU37690).
6) L-Dihydroanticapsin => L-Anticapsin. L-Dihydroanticapsin + NAD+ <=> L-Anticapsin + NADH + H+ (R10917, EC 1.1.1.385). Catalysed by dihydroanticapsin dehydrogenase: bacC (BSU37720).
7) L-Anticapsin => Bacilysin. L-Anticapsin + L-Alanine + ATP <=> Bacilysin + Orthophosphate + ADP (R11064, EC 6.3.2.49). Catalysed by L-alanine-L-anticapsin ligase: bacD (BSU37710).

## Reaction sequence 2
1) D-Glucose 6-phosphate => 3-Dehydro-D-glucose 6-phosphate. D-Glucose 6-phosphate + NAD+ <=> 3-Dehydro-D-glucose 6-phosphate + NADH + H+ (R10519, EC 1.1.1.361). Catalysed by glucose-6-phosphate 3-dehydrogenase: ntdC (BSU10530).
2) 3-Dehydro-D-glucose 6-phosphate => Kanosamine 6-phosphate. Kanosamine 6-phosphate + 2-Oxoglutarate <=> 3-Dehydro-D-glucose 6-phosphate + L-Glutamate (R10698, EC 2.6.1.104). Catalysed by 3-dehydro-glucose-6-phosphate---glutamate transaminase: ntdA (BSU10550).
3) Kanosamine 6-phosphate => Kanosamine. Kanosamine 6-phosphate + H2O <=> Kanosamine + Orthophosphate (R10547, EC 3.1.3.92). Catalysed by kanosamine-6-phosphate phosphatase: ntdB (BSU10540).

## Further reactions
  Anthraniloyl-CoA => 2-Methylquinolin-4-ol. Anthraniloyl-CoA + 2 Malonyl-CoA <=> 2-Methylquinolin-4-ol + 3 CO2 + 3 CoA (R12049, EC 2.3.1.-). Catalysed by acyl carrier protein: acpP (BSU15920).

## Compounds on the reference map, across all species
ATP; Pyruvate; Acetyl-CoA; L-Glutamate; 2-Oxoglutarate; Oxaloacetate; L-Aspartate; FMN; L-Arginine; L-Serine; Phosphoenolpyruvate; L-Ornithine; L-Tyrosine; Malonyl-CoA; D-Fructose 6-phosphate; Nitrite; D-Glucose 6-phosphate; Anthranilate; Isopentenyl diphosphate; 3-Phospho-D-glycerate; Chorismate; Prephenate; D-Erythrose 4-phosphate; Geranylgeranyl diphosphate; L-Aspartate 4-semialdehyde; trans,trans-Farnesyl diphosphate; O-Acetyl-L-serine; O-Phospho-L-serine; 3-(4-Hydroxyphenyl)pyruvate; Puromycin; Pentalenene; Anthraniloyl-CoA; 3-Phosphonopyruvate; Phosphonoacetaldehyde; L-2,3-Diaminopropanoate; N(omega)-Hydroxyarginine; 2-Hydroxyethylphosphonate; (S)-2-Hydroxypropylphosphonate; Fosfomycin; 3'-Keto-3'-deoxy-ATP; 3'-Keto-3'-deoxy-AMP; 3'-Amino-3'-deoxy-AMP; N6,N6,O-Tridemethylpuromycin-5'-phosphate; N-Acetyl-N6,N6,O-tridemethylpuromycin-5'-phosphate; N-Acetyl-N6,O-didemethylpuromycin-5'-phosphate; N-Acetyl-O-demethylpuromycin-5'-phosphate; N-Acetyl-O-demethylpuromycin; N-Acetylpuromycin; Hydroxyurea; Cycloserine; Fumagillin; Aurachin D; 3-Amino-4-hydroxybenzoate; Kanosamine; Kanosamine 6-phosphate; Terpentetriene; Terpentedienyl diphosphate; Pentalen-13-al; Pentalenolactone F; Pentalenolactone D; 1-Deoxy-11-oxopentalenate; Neopentalenolactone D; 1-Deoxy-11beta-hydroxypentalenate; 1-Deoxypentalenate; Pentalenate; Pentalenolactone; O-Ureido-L-serine; O-Ureido-D-serine; 3-Dehydro-D-glucose 6-phosphate; L-Dihydroanticapsin; L-Anticapsin; Bacilysin; 3-[(4R)-4-Hydroxycyclohexa-1,5-dien-1-yl]-2-oxopropanoate; N3-Fumaroyl-L-2,3-diaminopropanoate; Dapdiamide A; Dapdiamide B; Dapdiamide C; 3-{[(2E)-4-Amino-4-oxobut-2-enoyl]amino}-L-alanine; 3-[(1E,4R)-4-Hydroxycyclohex-2-en-1-ylidene]-2-oxopropanoate; (3E)-3-[(1R,5R,6S)-5-Hydroxy-7-oxabicyclo[4.1.0]heptan-2-ylidene]-2-oxopropanoate; 3-[(1R,2S,5R,6S)-5-Hydroxy-7-oxabicyclo[4.1.0]heptan-2-yl]-2-oxopropanoate; Terpentecin; Aurachin B; 4-Hydroxy-2-methyl-3-oxo-4-[(2E,6E)-farnesyl]-3,4-dihydroquinoline 1-oxide; Aurachin C; N-[(2S)-2-Amino-2-carboxyethyl]-L-glutamate; 8-Amino-8-demethylriboflavin; Roseoflavin; 8-Demethyl-8-(methylamino)riboflavin; 8-Demethyl-8-formylriboflavin 5'-phosphate; 8-Carboxy-8-demethylriboflavin 5'-phosphate; 8-Amino-8-demethylriboflavin 5'-phosphate; 2-Methylquinolin-4-ol; Aurachin B epoxide; Aurachin A; Cytidine 5'-{[hydroxy(2-hydroxyethyl)phosphonoyl]phosphate}; Cytidine 5'-({hydroxy[(S)-2-hydroxypropyl]phosphonoyl}phosphate); (2S)-2-Nitrobutanedioate; Cremeomycin; 3-Amino-2-hydroxy-4-methoxybenzoate; 3-Amino-2,4-dihydroxybenzoate; (+)-exo-beta-Bergamotene; Fumagillol; 5-Dehydrofumagillol; 5-Dehydro-6-demethoxyfumagillol; 5-Dehydro-6-demethoxy-6-hydroxyfumagillol; Prefumagillin; Dodecapentaenoyl-[acyl-carrier protein]

The pathway described above: Biosynthesis of various antibiotics - Bacillus subtilis subsp. subtilis 168
KEGG pathway bsu00998
Class: Metabolism > Biosynthesis of other secondary metabolites

## Modules complete in this genome
  Kanosamine biosynthesis, glucose-6P => kanosamine (M00877)
  Bacilysin biosynthesis, prephenate => bacilysin (M00787)

## Drugs
  Puromycin (USAN)

## Related pathways
  Glycolysis / Gluconeogenesis; Citrate cycle (TCA cycle); Pentose phosphate pathway; Arginine biosynthesis; Alanine, aspartate and glutamate metabolism; Glycine, serine and threonine metabolism; Phenylalanine, tyrosine and tryptophan biosynthesis; Terpenoid backbone biosynthesis

## References
  Sandmann A et al. A Type II polyketide synthase from the gram-negative Bacterium Stigmatella aurantiaca is involved in Aurachin alkaloid biosynthesis. Angew Chem Int Ed Engl 46:2712-6 (2007) doi:10.1002/anie.200603513
  Vetter ND et al. A previously unrecognized kanosamine biosynthesis pathway in Bacillus subtilis. J Am Chem Soc 135:5970-3 (2013) doi:10.1021/ja4010255
  Ozcengiz G and Ogulur I. Biochemistry, genetics and regulation of bacilysin biosynthesis and its significance more than an antibiotic. N Biotechnol 32:612-9 (2015) doi:10.1016/j.nbt.2015.01.006
  Tercero JA et al. The biosynthetic pathway of the aminonucleoside antibiotic puromycin, as deduced from the molecular analysis of the pur cluster of Streptomyces alboniger. J Biol Chem 271:1579-90 (1996) PMID:8576156
  Hollenhorst MA et al. The ATP-dependent amide ligases DdaG and DdaF assemble the fumaramoyl-dipeptide scaffold of the dapdiamide antibiotics. Biochemistry 48:10467-72 (2009) doi:10.1021/bi9013165
  Schwarz J et al. Identification of the Key Enzyme of Roseoflavin Biosynthesis. Angew Chem Int Ed Engl 55:6103-6 (2016) doi:10.1002/anie.201600581
  Kumagai T et al. Molecular cloning and heterologous expression of a biosynthetic gene cluster for the antitubercular agent D-cycloserine produced by Streptomyces lavendulae. Antimicrob Agents Chemother 54:1132-9 (2010) doi:10.1128/AAC.01226-09
  Hamano Y et al. Functional analysis of eubacterial diterpene cyclases responsible for biosynthesis of a diterpene antibiotic, terpentecin. J Biol Chem 277:37098-104 (2002) doi:10.1074/jbc.M206382200
  Quaderer R et al. Pentalenolactone biosynthesis. Molecular cloning and assignment of biochemical function to PtlI, a cytochrome P450 of Streptomyces avermitilis. J Am Chem Soc 128:13036-7 (2006) doi:10.1021/ja0639214
  Hidaka T et al. Cloning and nucleotide sequence of fosfomycin biosynthetic genes of Streptomyces wedmorensis. Mol Gen Genet 249:274-80 (1995) PMID:7500951
  Lin HC et al. Generation of complexity in fungal terpene biosynthesis: discovery of a multifunctional cytochrome P450 in the fumagillin pathway. J Am Chem Soc 136:4426-36 (2014) doi:10.1021/ja500881e
